Dimethylallyl diphosphate biosynthesis in Deinococcus detaillensis

Class: Isoprenoid biosynthesis. Proteins placed by automatic annotation (unreviewed entries).

Sub-pathway: dimethylallyl diphosphate from (2E)-4-hydroxy-3-methylbutenyl diphosphate
Step 1 of 1: 4-hydroxy-3-methylbut-2-enyl diphosphate reductase (EC 1.17.7.4). Genes: ispH (FNU79_09485, A0A553UZN3)
  isopentenyl diphosphate + 2 oxidized [2Fe-2S]-[ferredoxin] + H2O = (2E)-4-hydroxy-3-methylbut-2-enyl diphosphate + 2 reduced [2Fe-2S]-[ferredoxin] + 2 H(+) [RHEA:24488]
  dimethylallyl diphosphate + 2 oxidized [2Fe-2S]-[ferredoxin] + H2O = (2E)-4-hydroxy-3-methylbut-2-enyl diphosphate + 2 reduced [2Fe-2S]-[ferredoxin] + 2 H(+) [RHEA:24825]
